UMP biosynthesis via salvage pathway in [Pasteurella] mairii

Class: Pyrimidine metabolism. Proteins placed by automatic annotation (unreviewed entries).

Sub-pathway: UMP from uridine
Step 1 of 1: uridine/cytidine kinase (EC 2.7.1.48). Genes: udk (NCTC10699_00366, A0A379B2Q0)
  cytidine + ATP = CMP + ADP + H(+) [RHEA:24674]
  uridine + ATP = UMP + ADP + H(+) [RHEA:16825]

Sub-pathway: uracil from uridine (phosphorylase route)
Step 1 of 1: uridine phosphorylase (EC 2.4.2.3); pyrimidine-nucleoside phosphorylase (EC 2.4.2.2). Genes: udp (NCTC10699_00117, A0A379B1R8)
  uridine + phosphate = alpha-D-ribose 1-phosphate + uracil [RHEA:24388]

Sub-pathway: UMP from uracil
Step 1 of 1: uracil phosphoribosyltransferase (EC 2.4.2.9). Genes: upp (NCTC10699_01395, A0A379B587)
  UMP + diphosphate = 5-phospho-alpha-D-ribose 1-diphosphate + uracil [RHEA:13017]
